# Oocyte meiosis - Coturnix japonica (Japanese quail)
KEGG pathway cjo04114
Organism: Coturnix japonica (Japanese quail) (Eukaryotes > Animals > Birds > Galliformes)
Derived from the reference map by orthology, which does not show that the pathway is active here.
Class: Cellular Processes > Cell growth and death

## Interactions and regulation (reference wiring, genes placed by orthology)
Key: -> activation, -| inhibition, => induced expression, =| repressed expression, --- binding, -+- dissociation, ..> indirect effect, -/- lost interaction, ... state change.
INS -> IGF1R
IGF1 -> IGF1R
Progesterone is linked to PGR, AR and AURKA (relation type not given)
AURKA -> CPEB3 group (CPEB3, CPEB2, CPEB1, CPEB4) (phosphorylation)
PLK1 -> CPEB3 group (phosphorylation)
MOS -> MAP2K1 (phosphorylation)
MAP2K1 -> MAPK1 (phosphorylation)
MAPK1 -> RPS6KA3 group (RPS6KA3, RPS6KA6, RPS6KA2, RPS6KA1) (phosphorylation)
RPS6KA3 group -> BUB1 (phosphorylation)
BUB1 -> MAD2L1/MAD1L1/MAD2L2
BUB1 ..> SGO1
MAD2L1/MAD1L1/MAD2L2 -| ANAPC1 group (ANAPC1, ANAPC2, CDC27, ANAPC4, ANAPC5, CDC16, ANAPC7, CDC23, ANAPC10, NPB, CDC26, ANAPC13, ANAPC15, ANAPC16) (phosphorylation)
SGO1 --- the complex of PPP2R5C group (PPP2R5C, PPP2R5E, PPP2R5D, PPP2R5A) + PPP2CB/PPP2CA/107307645 [PPP2R1]
CALM1 group (CALM1, CALM2, CALML4, 107312134 [CALM]) -> PPP3CC group (PPP3CC, PPP3CA, PPP3CB, PPP3R1); CAMK2D group (CAMK2D, CAMK2G, CAMK2B, CAMK2A)
PPP3CC group -> the complex of ANAPC1 group + CDC20 (dephosphorylation)
the complex of ANAPC1 group + CDC20 -| PTTG1 (ubiquitination)
PTTG1 -| ESPL1
CAMK2D group -| FBXO43 (phosphorylation)
FBXO43 -| CDC20
the complex of RBX1/CUL1/SKP1 + BTRC/FBXW11 -| FBXO5
FBXO5 -| CDC20
the complex of RBX1/CUL1/SKP1 + BTRC/FBXW11 -| FBXO43
the complex of CCNE2/CCNE1 + CDK2 -| ANAPC1 group (phosphorylation)
PPP2CB/PPP2CA/107307645 [PPP2R1] -> FBXO43 (dephosphorylation)
PLK1 -| FBXO43 (phosphorylation)
the complex of RBX1/CUL1/SKP1 + BTRC/FBXW11 -| FBXO43
the complex of ANAPC1 group + CDC20 -| CCNB2 (ubiquitination)
the complex of CDK1 + CCNB2 -> SLK; CPEB3 group (phosphorylation)
SLK -> PLK1 (phosphorylation)
the complex of ANAPC1 group + CDC20 -| CCNB2; PTTG1 (ubiquitination)
CDK1 -| FBXO43 (phosphorylation)

## Genes
INS (107314531): insulin [K04526]
IGF1 (107316281): insulin-like growth factor I [K05459]
IGF1R (107318870): insulin-like growth factor 1 receptor precursor [K05087; EC 2.7.10.1]
PGR (107308385): progesterone receptor [K08556]
AR (107312515): androgen receptor [K08557]
ADCY1 (107309766): adenylate cyclase type 1 [K08041; EC 4.6.1.1]
ADCY2 (107309543): LOW QUALITY PROTEIN: adenylate cyclase type 2 [K08042; EC 4.6.1.1]
ADCY3 (107312346): adenylate cyclase type 3 isoform X3 [K08043; EC 4.6.1.1]
ADCY5 (107316827): LOW QUALITY PROTEIN: adenylate cyclase type 5 [K08045; EC 4.6.1.1]
ADCY6 (107307087): LOW QUALITY PROTEIN: adenylate cyclase type 6 [K08046; EC 4.6.1.1]
ADCY7 (107319017): adenylate cyclase type 7 isoform X1 [K08047; EC 4.6.1.1]
ADCY8 (107310566): adenylate cyclase type 8 isoform X1 [K08048; EC 4.6.1.1]
ADCY9 (107320968): adenylate cyclase type 9 isoform X1 [K08049; EC 4.6.1.1]
PRKACB (107317471): cAMP-dependent protein kinase catalytic subunit beta isoform X1 [K04345; EC 2.7.11.11]
AURKA (107323094): aurora kinase A [K11481; EC 2.7.11.1]
CPEB3 (107315975): cytoplasmic polyadenylation element-binding protein 3 isoform X1 [K02602]
CPEB2 (107313977): cytoplasmic polyadenylation element-binding protein 2 isoform X1 [K02602]
CPEB1 (107318646): cytoplasmic polyadenylation element-binding protein 1 isoform X1 [K02602]
CPEB4 (107320390): cytoplasmic polyadenylation element-binding protein 4 isoform X1 [K02602]
MOS (107310179): proto-oncogene serine/threonine-protein kinase mos [K04367; EC 2.7.11.1]
MAP2K1 (107318921): dual specificity mitogen-activated protein kinase kinase 1 isoform X1 [K04368; EC 2.7.12.2]
MAPK1 (107321038): mitogen-activated protein kinase 1 [K04371; EC 2.7.11.24]
RPS6KA3 (107324891): ribosomal protein S6 kinase alpha-3 isoform X1 [K04373; EC 2.7.11.1]
RPS6KA6 (107312800): ribosomal protein S6 kinase alpha-6 isoform X1 [K04373; EC 2.7.11.1]
RPS6KA2 (107311482): ribosomal protein S6 kinase alpha-2 isoform X2 [K04373; EC 2.7.11.1]
RPS6KA1 (107324015): ribosomal protein S6 kinase alpha-1 isoform X1 [K04373; EC 2.7.11.1]
YWHAB (107322951): 14-3-3 protein beta/alpha [K16197]
YWHAQ (107312216): 14-3-3 protein theta [K16197]
YWHAZ (107310427): 14-3-3 protein zeta/delta [K16197]
YWHAE (107322429): 14-3-3 protein epsilon isoform X1 [K06630]
YWHAH (107321448): 14-3-3 protein eta [K16198]
YWHAG (107322673): 14-3-3 protein gamma [K16198]
SPDYA (107310871): speedy protein A isoform X1 [K08694]
CDK1 (107315682): cyclin-dependent kinase 1 [K02087; EC 2.7.11.22, 2.7.11.23]
CDK2 (107325763): cyclin-dependent kinase 2 [K02206; EC 2.7.11.22]
MAPK11 (107308592): mitogen-activated protein kinase 11 isoform X1 [K04441; EC 2.7.11.24]
MAPK12 (107308531): mitogen-activated protein kinase 12-like [K04441; EC 2.7.11.24]
MAPK13 (107324607): mitogen-activated protein kinase 13 isoform X1 [K04441; EC 2.7.11.24]
MAPK14 (107324616): mitogen-activated protein kinase 14 [K04441; EC 2.7.11.24]
PPP1CA (107314245): serine/threonine-protein phosphatase PP1-alpha catalytic subunit [K06269; EC 3.1.3.16]
PPP1CB (107311180): serine/threonine-protein phosphatase PP1-beta catalytic subunit [K06269; EC 3.1.3.16]
PPP1CC (107321188): serine/threonine-protein phosphatase PP1-gamma catalytic subunit [K06269; EC 3.1.3.16]
SLK (107316018): STE20-like serine/threonine-protein kinase isoform X1 [K08836; EC 2.7.11.1]
PLK1 (107320693): serine/threonine-protein kinase PLK1 [K06631; EC 2.7.11.21]
CCNB2 (107318514): G2/mitotic-specific cyclin-B2 [K21770]
RBX1 (107312930): E3 ubiquitin-protein ligase RBX1 isoform X1 [K03868; EC 2.3.2.32]
CUL1 (107309836): cullin-1 [K03347]
SKP1 (107320209): S-phase kinase-associated protein 1 [K03094]
BTRC (107316011): F-box/WD repeat-containing protein 1A isoform X1 [K03362]
FBXW11 (107320428): F-box/WD repeat-containing protein 11 isoform X1 [K03362]
FBXO5 (107311593): F-box only protein 5 [K10292]
ANAPC1 (107310726): anaphase-promoting complex subunit 1 isoform X1 [K03348]
ANAPC2 (107321609): anaphase-promoting complex subunit 2 [K03349]
CDC27 (107325192): cell division cycle protein 27 homolog isoform X1 [K03350]
ANAPC4 (107313933): anaphase-promoting complex subunit 4 [K03351]
ANAPC5 (107321116): anaphase-promoting complex subunit 5 [K03352]
CDC16 (107306410): cell division cycle protein 16 homolog [K03353]
ANAPC7 (107321129): anaphase-promoting complex subunit 7 [K03354]
CDC23 (107320046): cell division cycle protein 23 homolog [K03355]
ANAPC10 (107313145): anaphase-promoting complex subunit 10 isoform X1 [K03357]
NPB (107322162): anaphase-promoting complex subunit 11 [K03358]
CDC26 (107321604): anaphase-promoting complex subunit CDC26 [K03359]
ANAPC13 (107317975): anaphase-promoting complex subunit 13 [K12456]
ANAPC15 (107308546): anaphase-promoting complex subunit 15 [K25228]
ANAPC16 (107315752): anaphase-promoting complex subunit 16 [K25229]
CDC20 (107317405): cell division cycle protein 20 homolog [K03363]
FBXO43 (107310409): F-box only protein 43 [K10318]
PTTG1 (107320338): securin [K06635]
ESPL1 (107306949): separin [K02365; EC 3.4.22.49]
SMC1B (107317589): structural maintenance of chromosomes protein 1B [K06636]
SMC3 (107316087): structural maintenance of chromosomes protein 3 [K06669]
BUB1 (107310732): mitotic checkpoint serine/threonine-protein kinase BUB1 [K02178; EC 2.7.11.1]
MAD2L1 (107313563): mitotic spindle assembly checkpoint protein MAD2A [K02537]
MAD2L2 (107323529): mitotic spindle assembly checkpoint protein MAD2B [K13728]
MAD1L1 (107320743): mitotic spindle assembly checkpoint protein MAD1 isoform X2 [K06679]
CCNE2 (107310377): G1/S-specific cyclin-E2 isoform X1 [K06626]
CCNE1 (107319346): G1/S-specific cyclin-E1 [K06626]
SGO1 (107309276): shugoshin 1 isoform X1 [K11580]
PPP2R5C (107315271): serine/threonine-protein phosphatase 2A 56 kDa regulatory subunit gamma isoform isoform X2 [K11584]
PPP2R5E (107315349): serine/threonine-protein phosphatase 2A 56 kDa regulatory subunit epsilon isoform isoform X1 [K11584]
PPP2R5D (107310741): serine/threonine-protein phosphatase 2A 56 kDa regulatory subunit delta isoform isoform X1 [K11584]
PPP2R5A (107311075): serine/threonine-protein phosphatase 2A 56 kDa regulatory subunit alpha isoform isoform X1 [K11584]
107307645: LOW QUALITY PROTEIN: serine/threonine-protein phosphatase 2A 65 kDa regulatory subunit A alpha isoform-like [K03456]
PPP2CB (107313198): serine/threonine-protein phosphatase 2A catalytic subunit beta isoform [K04382; EC 3.1.3.16]
PPP2CA (107320210): serine/threonine-protein phosphatase 2A catalytic subunit alpha isoform [K04382; EC 3.1.3.16]
PLCZ1 (107316456): 1-phosphatidylinositol 4,5-bisphosphate phosphodiesterase zeta-1 [K05861; EC 3.1.4.11]
ITPR1 (107319899): LOW QUALITY PROTEIN: inositol 1,4,5-trisphosphate receptor type 1 [K04958]
ITPR2 (107316928): inositol 1,4,5-trisphosphate receptor type 2 [K04959]
ITPR3 (107324903): inositol 1,4,5-trisphosphate receptor type 3 isoform X1 [K04960]
107312134: calmodulin, striated muscle [K02183]
CALM1 (107315214): calmodulin-1 [K02183]
CALM2 (107311165): calmodulin-2 [K02183]
CALML4 (107318948): calmodulin-like protein 4 [K02183]
PPP3CC (107307315): serine/threonine-protein phosphatase 2B catalytic subunit gamma isoform [K04348; EC 3.1.3.16]
PPP3CA (107313629): serine/threonine-protein phosphatase 2B catalytic subunit alpha isoform isoform X1 [K04348; EC 3.1.3.16]
PPP3CB (107315797): serine/threonine-protein phosphatase 2B catalytic subunit beta isoform isoform X1 [K04348; EC 3.1.3.16]
PPP3R1 (107310666): calcineurin subunit B type 1 [K06268]
CAMK2D (107313595): calcium/calmodulin-dependent protein kinase type II subunit delta isoform X1 [K04515; EC 2.7.11.17]
CAMK2G (107315812): calcium/calmodulin-dependent protein kinase type II subunit gamma isoform X8 [K04515; EC 2.7.11.17]
CAMK2B (107323605): calcium/calmodulin-dependent protein kinase type II subunit beta [K04515; EC 2.7.11.17]
CAMK2A (107320147): calcium/calmodulin-dependent protein kinase type II subunit alpha isoform X1 [K04515; EC 2.7.11.17]
